A KEGG organism pathway
Organism: Alteromonas macleodii English Channel 673 (Prokaryotes > Bacteria > other Gammaproteobacteria > Alteromonas)
Derived from the reference map by orthology, which does not show that the pathway is active here.

## Reactions
* 2-Fluorobenzoate => 2-Fluorocyclohexadiene-cis,cis-1,2-diol-1-carboxylate. 2-Fluorobenzoate + NADH + H+ + Oxygen <=> 2-Fluorocyclohexadiene-cis,cis-1,2-diol-1-carboxylate + NAD+ (R08100, EC 1.14.12.10). Catalysed by benzoate/toluate 1,2-dioxygenase subunit alpha: AMEC673_15515; benzoate/toluate 1,2-dioxygenase subunit beta: AMEC673_15510; benzoate/toluate 1,2-dioxygenase reductase component: AMEC673_15505.
* 2-Fluorobenzoate => 6-Fluorocyclohexadiene-cis,cis-1,2-diol-1-carboxylate. 2-Fluorobenzoate + NADH + H+ + Oxygen <=> 6-Fluorocyclohexadiene-cis,cis-1,2-diol-1-carboxylate + NAD+ (R08101, EC 1.14.12.10). Catalysed by benzoate/toluate 1,2-dioxygenase subunit alpha: AMEC673_15515; benzoate/toluate 1,2-dioxygenase subunit beta: AMEC673_15510; benzoate/toluate 1,2-dioxygenase reductase component: AMEC673_15505.
* 3-Fluorocatechol => 2-Fluoro-cis,cis-muconate. 3-Fluorocatechol + Oxygen <=> 2-Fluoro-cis,cis-muconate (R08114, EC 1.13.11.1). Catalysed by catechol 1,2-dioxygenase: AMEC673_15520.
* 4-Fluorocatechol => 3-Fluoro-cis,cis-muconate. 4-Fluorocatechol + Oxygen <=> 3-Fluoro-cis,cis-muconate (R08115, EC 1.13.11.1). Catalysed by catechol 1,2-dioxygenase: AMEC673_15520.
* 3-Fluoro-cis,cis-muconate <=> 4-Fluoromuconolactone (R08116, EC 5.5.1.1). Catalysed by muconate cycloisomerase: AMEC673_15530.
* 3-Fluorobenzoate => 3-Fluorocyclohexadiene-cis,cis-1,2-diol-1-carboxylate. 3-Fluorobenzoate + NADH + Oxygen + H+ <=> 3-Fluorocyclohexadiene-cis,cis-1,2-diol-1-carboxylate + NAD+ (R08108, EC 1.14.12.10). Catalysed by benzoate/toluate 1,2-dioxygenase subunit alpha: AMEC673_15515; benzoate/toluate 1,2-dioxygenase subunit beta: AMEC673_15510; benzoate/toluate 1,2-dioxygenase reductase component: AMEC673_15505.
* 3-Fluorocyclohexadiene-cis,cis-1,2-diol-1-carboxylate => 3-Fluorocatechol. 3-Fluorocyclohexadiene-cis,cis-1,2-diol-1-carboxylate + NAD+ <=> 3-Fluorocatechol + NADH + CO2 + H+ (R08111, EC 1.3.1.25). Catalysed by dihydroxycyclohexadiene carboxylate dehydrogenase: benD (AMEC673_15500).
* 3-Fluorobenzoate => 5-Fluorocyclohexadiene-cis,cis-1,2-diol-1-carboxylate. 3-Fluorobenzoate + NADH + H+ + Oxygen <=> 5-Fluorocyclohexadiene-cis,cis-1,2-diol-1-carboxylate + NAD+ (R08109, EC 1.14.12.10). Catalysed by benzoate/toluate 1,2-dioxygenase subunit alpha: AMEC673_15515; benzoate/toluate 1,2-dioxygenase subunit beta: AMEC673_15510; benzoate/toluate 1,2-dioxygenase reductase component: AMEC673_15505.
* 5-Fluorocyclohexadiene-cis,cis-1,2-diol-1-carboxylate => 4-Fluorocatechol. 5-Fluorocyclohexadiene-cis,cis-1,2-diol-1-carboxylate + NAD+ <=> 4-Fluorocatechol + NADH + CO2 + H+ (R08112, EC 1.3.1.25). Catalysed by dihydroxycyclohexadiene carboxylate dehydrogenase: benD.
* 4-Fluorobenzoate => 4-Fluorocyclohexadiene-cis,cis-1,2-diol-1-carboxylate. 4-Fluorobenzoate + NADH + H+ + Oxygen <=> 4-Fluorocyclohexadiene-cis,cis-1,2-diol-1-carboxylate + NAD+ (R08110, EC 1.14.12.10). Catalysed by benzoate/toluate 1,2-dioxygenase subunit alpha: AMEC673_15515; benzoate/toluate 1,2-dioxygenase subunit beta: AMEC673_15510; benzoate/toluate 1,2-dioxygenase reductase component: AMEC673_15505.
* 4-Fluorocyclohexadiene-cis,cis-1,2-diol-1-carboxylate => 4-Fluorocatechol. 4-Fluorocyclohexadiene-cis,cis-1,2-diol-1-carboxylate + NAD+ <=> 4-Fluorocatechol + NADH + CO2 + H+ (R08113, EC 1.3.1.25). Catalysed by dihydroxycyclohexadiene carboxylate dehydrogenase: benD.

The pathway described above: Fluorobenzoate degradation - Alteromonas macleodii English Channel 673
KEGG pathway amg00364
Class: Metabolism > Xenobiotics biodegradation and metabolism
